# Protein homeostasis > ubiquitin-proteasome system > N-degron pathways > Arg/N-degron pathway > N-terminal modification > Nt-asparagine amidase (NTAN)

Organism: Digitaria exilis
Source: MapMan bin assignment (PLAZA 5.0)

Genes assigned to this bin (2):
- Dexi4A01G0017750
- Dexi4B01G0017380

Identifier: 19.2.1.2.1.4
Parent bin: Protein homeostasis > ubiquitin-proteasome system > N-degron pathways > Arg/N-degron pathway > N-terminal modification
